Paics
Organism: Mus musculus (translated from human by orthology)
Identifier: Q9DCL9
Protein name: Bifunctional phosphoribosylaminoimidazole carboxylase/phosphoribosylaminoimidazole succinocarboxamide synthetase

Regulation collected from pathway and interaction resources:
- Myc (Myc proto-oncogene protein) activates Paics [SPIKE; PMID 17093053]
- Signalling regulators without a cited paper, each acts on Paics: Cdk1, Cdk2 [HPRD, PhosphoSite, iPTMnet, phosphoELM]
- Myc (Myc proto-oncogene protein) induces transcription of Paics [ARACNe-GTEx, DoRothEA-A, ENCODE-proximal, HTRI, HTRIdb, Pavlidis2021, RegNetwork, TRED, DoRothEA confidence A; PMID 12695333, 18628958]
- Ar (Androgen receptor) regulates transcription of Paics [HTRIdb; PMID 20610535]
- Phosphorylation at Thr27 by Cdk1 [HPRD, PhosphoSite, phosphoELM]; Cdk2 [HPRD, PhosphoSite, phosphoELM]
- Binding partners, no direction known: Cep76 [HPRD, SPIKE; PMID 16189514, 17145710]; Chd3 [HPRD, SPIKE; PMID 16169070]; Fxr2 [HPRD, IntAct, SPIKE; PMID 16189514, 19060904, 21653829, 16713569]; L3mbtl2 [HINT, IntAct; PMID 26871637, 25416956]; Lnx1 [HPRD, HuRI, IntAct, SPIKE; PMID 16189514, 32296183, 16713569]; Mob4 [HPRD, SPIKE; PMID 16169070]; Nudt18 [HPRD, IntAct, SPIKE; PMID 16189514, 19060904, 17145710]; Paics [HINT, HPRD, HuRI, IntAct, Lit-BM-17; PMID 16501559, 32571877, 16169070, 16189514, 21988832, 25416956, 32296183]